AMP biosynthesis via de novo pathway in Lentibacillus halodurans

Class: Purine metabolism. Proteins placed by automatic annotation (unreviewed entries).

Sub-pathway: AMP from IMP
Step 1 of 2: adenylosuccinate synthase (EC 6.3.4.4). Genes: purA (SAMN04488072_11447, A0A1I0ZX45)
  IMP + L-aspartate + GTP = N(6)-(1,2-dicarboxyethyl)-AMP + GDP + phosphate + 2 H(+) [RHEA:15753]
Step 2 of 2: adenylosuccinate lyase (EC 4.3.2.2). Genes: SAMN04488072_10870 (A0A1I0YS86)
  (2S)-2-[5-amino-1-(5-phospho-beta-D-ribosyl)imidazole-4-carboxamido]succinate = 5-amino-1-(5-phospho-beta-D-ribosyl)imidazole-4-carboxamide + fumarate [RHEA:23920]
  N(6)-(1,2-dicarboxyethyl)-AMP = fumarate + AMP [RHEA:16853]
